L-proline biosynthesis in Rhodoferax sediminis

Class: Amino-acid biosynthesis. Proteins placed by automatic annotation (unreviewed entries).

Sub-pathway: L-glutamate 5-semialdehyde from L-glutamate
Step 1 of 2: glutamate 5-kinase (EC 2.7.2.11). Genes: proB (EUB48_04550, A0A515DGT3)
  L-glutamate + ATP = L-glutamyl 5-phosphate + ADP [RHEA:14877]
Step 2 of 2: glutamate-5-semialdehyde dehydrogenase (EC 1.2.1.41). Genes: proA (EUB48_01075, A0A515D6L9)
  L-glutamate 5-semialdehyde + phosphate + NADP(+) = L-glutamyl 5-phosphate + NADPH + H(+) [RHEA:19541]

Sub-pathway: L-proline from L-glutamate 5-semialdehyde
Step 1 of 1: pyrroline-5-carboxylate reductase (EC 1.5.1.2). Genes: proC (EUB48_19470, A0A515DFR8)
  L-proline + NADP(+) = (S)-1-pyrroline-5-carboxylate + NADPH + 2 H(+) [RHEA:14109]
  L-proline + NAD(+) = (S)-1-pyrroline-5-carboxylate + NADH + 2 H(+) [RHEA:14105]
